Organism: Clostridium perfringens ATCC 13124. Proteins placed by automatic annotation (unreviewed entries).

Sub-pathway: malonyl-CoA from acetyl-CoA
Step 1 of 1: biotin carboxylase (EC 6.3.4.14). Genes: accC (CPF_1330, A0A0H2YQA6)
  N(6)-biotinyl-L-lysyl-[protein] + hydrogencarbonate + ATP = N(6)-carboxybiotinyl-L-lysyl-[protein] + ADP + phosphate + H(+) [RHEA:13501]

Pathway: malonyl-CoA biosynthesis (lipid metabolism) in Clostridium perfringens ATCC 13124.
